L-lysine degradation via saccharopine pathway in Allosphingosinicella deserti

Class: Amino-acid degradation. Proteins placed by automatic annotation (unreviewed entries).

Sub-pathway: glutaryl-CoA from L-lysine
Step 6 of 6: dihydrolipoyllysine-residue succinyltransferase (EC 2.3.1.61). Genes: C7I55_24705 (A0A2P7QFY9)
  N(6)-[(R)-dihydrolipoyl]-L-lysyl-[protein] + succinyl-CoA = N(6)-[(R)-S(8)-succinyldihydrolipoyl]-L-lysyl-[protein] + CoA [RHEA:15213]
